EMBL GEMs Nocardia terpenica IFM 0406: Exchange and demand reactions
Organism: Nocardia terpenica IFM 0406
173 reactions.

Boundary reactions, extracellular space, both ways: D-Glucose; H2O; 2-Dehydro-D-gluconate; H+; 2 Hydroxymethyl phenol; 3 Hydroxyphenylacetic acid; L-alanine-D-glutamate-meso-2,6-diaminoheptanedioate; 4-Hydroxybenzaldehyde; Chloride; L-alanine-D-glutamate-meso-2,6-diaminoheptanedioate-D-alanine; L-Arabinose; L Arabinitol; 4-Aminobutanoate; Acetoacetate; Acetaldehyde; Choline; N-Acetylneuraminate; Phosphate; Acetyl-cystine-bimane; Adenosine; Inosine; Ammonium; Acetamide; 2-Oxoglutarate; L-Malate; L-Asparagine; D-Alanine; L-Glutamine; L-Threonine; L-Arginine; Allantoin; AMP; Cys-Gly; Maltose; Amylose (n=300 repeat units, alpha-1,4-glc); N-Acetyl-D-glucosamine(anhydrous)N-Acetylmuramic acid; D Arabinose; Fe3+; Arbutin; L-Lysine; Ornithine; L-Aspartate; Arsenite; Arsenate; Potassium; L-Proline; Beta-Alanine; Cellobiose; Methanol; Alpha Methyl D glucoside; Beta Methylglucoside; Bimane; Butanesulfonate; Butanesulfonate; Butyrate (n-C4:0); Benzoate; Calcium; Citrate; Magnesium; Mn2+; Co2+; Zinc; Succinate; CMP; CO2; L-Carnitine; Cytosine; Crotonobetaine; Cu2+; Cyanate; O2; L-Glutamate; Cytidine; Deoxyadenosine; DAMP; Decanoate (n-C10:0); DCMP; Deoxycytidine; 2-Dehydro-3-deoxy-D-gluconate; DGMP; Deoxyguanosine; Dihydroxyacetone; D-Lactate; Deoxyribose; DTMP; D-Galacturonate; Ethanesulfonate; Ethanesulfonate; Fe2+; Enterochelin; L-Fucose; Fumarate; D-Galactose; Beta D-Galactose; L-Galactonate; Galactitol; Reduced glutathione; D-Gluconate; D-Glucarate; Glycerol 3-phosphate; D-Glyceraldehyde; Glycine betaine; Glycolate; Glycogen (n=1500 repeat units) (glc alpha 1,4/6 glc); Glycerol; GMP; Guanosine; Guanine; Hydrogen sulfide; 3-hydroxycinnamic acid; Protoheme; Hexanesulfonate; L-Histidine; 4-Hydroxyphenylacetate; 3-(3-hydroxy-phenyl)propionate; Hydroquinone; Hypoxanthine; Taurine; Isobutyrate; IMP; Myo-Inositol; Isethionic acid; Isethionate; Lactose; L-Lactate; D-Malate; Maltoheptaose; L-Methionine; Undecaprenyl diphosphate; Methanesulfonate; Nitrite; UMP; Nitric oxide; Uridine; Oxaloacetate; Undecaprenyl diphosphate galactose-rhamnose-mannose-abequose-acetyl; Octanoate (n-C8:0); Orotate; Phenylacetic acid; Phthiocerol dimycocerosate A (Mtb); Phosphonate; L-Prolinylglycine; Putrescine; Pyridoxine; Pyruvate; Sulfate; Urate; Raffinose; Ribitol; Spermidine.

Boundary reactions, extracellular space, both ways: Urea; D-Ribose; Salmochelin-S4; Salicin; D-Sorbitol; Shikimate; Sulfur; Sulfoacetate; Sulfoacetate; D-tartrate; L-tartrate; Thymidine; Trehalose; Thiosulfate; Undecaprenyl phosphate; Uracil; Vanillate; Xanthine; Xanthosine 5'-phosphate; Xanthosine; D-Xylose.

Boundary reactions, cytosol, leaves the system: 4-Hydroxy-benzyl alcohol; Siroheme.